Vesicle trafficking > post-Golgi trafficking > vesicle tethering > RAB-GTPase activities > F-class RAB GTPase
Petunia axillaris, MapMan bin assignment (PLAZA 5.0)

Identifier: 22.3.4.1.6
Parent bin: Vesicle trafficking > post-Golgi trafficking > vesicle tethering > RAB-GTPase activities

Genes assigned to this bin (4):
Peaxi162Scf00145g00189, Peaxi162Scf00195g00010, Peaxi162Scf00344g02016, Peaxi162Scf00560g00124
